Organism: Allium sativum
Source: MapMan bin assignment (PLAZA 5.0)

Genes assigned to this bin (3):
- Asa0G05582
- Asa5G03608
- Asa5G03609

MapMan bin: Multi-process regulation > TOR (Target Of Rapamycin) signalling > TORC complex > regulatory component LST8
Identifier: 27.10.1.3
Parent bin: Multi-process regulation > TOR (Target Of Rapamycin) signalling > TORC complex
